Reactions with no subsystem in Desulfovibrio desulfuricans subsp aestuarii DSM 17919 ATCC 29578
Subsystem of AGORA2 Desulfovibrio desulfuricans subsp aestuarii DSM 17919 ATCC 29578, a genome-scale metabolic model of Desulfovibrio desulfuricans subsp aestuarii DSM 17919 ATCC 29578, version 2.01. It holds 10 reactions and 3 genes.

reaction | equation | compartment | EC | gene rule | PMID
ATP synthase (four protons for one ATP), periplasmatic | ADP [cytosol] + 4 proton [periplasm] + hydrogenphosphate [cytosol] -> ATP [cytosol] + Water [cytosol] + 3 proton [cytosol] | several | - | - | -
cytochrome oxidase bd (ubiquinol-8: 2 protons), periplasmatic | 2 proton [cytosol] + 0.5 O2 [cytosol] + Ubiquinol-8 [cytosol] -> Water [cytosol] + 2 proton [periplasm] + Ubiquinone-8 [cytosol] | several | - | - | -
formate dehydrogenase (quinone-8: 2 protons), periplasmatic | Formate [cytosol] + 3 proton [cytosol] + Ubiquinone-8 [cytosol] -> Carbon dioxide [cytosol] + 2 proton [periplasm] + Ubiquinol-8 [cytosol] | several | - | - | -
hydrogenase (ubiquinone-8: 2 protons), periplasmatic | Hydrogen [cytosol] + 2 proton [cytosol] + Ubiquinone-8 [cytosol] -> 2 proton [periplasm] + Ubiquinol-8 [cytosol] | several | - | - | -
NADH dehydrogenase (ubiquinone-8 ) | proton + Nicotinamide adenine dinucleotide - reduced + Ubiquinone-8 -> Nicotinamide adenine dinucleotide + Ubiquinol-8 | cytosol | 1.6.5.3 | F461_RS0109130 or F461_RS0113055 or F461_RS0109540 | -
NADH dehydrogenase (ubiquinone-8 & 3.5 protons), periplasmatic | 4.5 proton [cytosol] + Nicotinamide adenine dinucleotide - reduced [cytosol] + Ubiquinone-8 [cytosol] -> 3.5 proton [periplasm] + Nicotinamide adenine dinucleotide [cytosol] + Ubiquinol-8 [cytosol] | several | - | - | -
NADH dehydrogenase (demethylmenaquinone-8 & 0 protons) | 2-Demethylmenaquinone 8 + proton + Nicotinamide adenine dinucleotide - reduced -> 2-Demethylmenaquinol 8 + Nicotinamide adenine dinucleotide | cytosol | 1.6.5.3 | F461_RS0109130 or F461_RS0113055 or F461_RS0109540 | -
cytochrome oxidase bd (menaquinol-8: 2 protons), periplasmatic | 2 proton [cytosol] + Menaquinol 8 [cytosol] + 0.5 O2 [cytosol] -> Water [cytosol] + 2 proton [periplasm] + Menaquinone 8 [cytosol] | several | - | - | -
NADH dehydrogenase (menaquinone-8 & 0 protons) | proton + Menaquinone 8 + Nicotinamide adenine dinucleotide - reduced -> Menaquinol 8 + Nicotinamide adenine dinucleotide | cytosol | 1.6.5.3 | F461_RS0113055 or F461_RS0109540 or F461_RS0109130 | -
bio1 | 0.0079397 10-Formyltetrahydrofolate + 0.0079397 2-Demethylmenaquinone 8 + 0.0079397 5-Methyltetrahydrofolate + 0.0079397 acyl carrier protein + 0.0018061 Peptidoglycan polymer (n subunits) + 0.0079397 Adenosylcobalamin + 0.26756 L-alanine + 0.0079397 S-Adenosyl-L-methionine + 0.1934 L-arginine + 0.14833 L-asparagine + 0.14833 L-aspartate + 41.2914 ATP + 0.0079397 calcium(2+) + 0.0079397 Chloride + 0.0085871 cardiolipin (tetraoctadecanoyl, n-C18:0) + 0.0085871 cardiolipin (14-methyl-hexadecanoyl, anteiso-C17) + 0.0085871 cardiolipin (15-methyl-hexadecanoyl, iso-C17) + 0.0079397 Coenzyme A + 0.0079397 Co2+ + 0.025039 core oligosaccharide lipid A + 0.026124 CTP + 0.0079397 Cu2+ + 0.056954 L-cysteine + 0.014754 dATP + 0.01212 dCTP + 0.01212 dGTP + DNA replication + 0.014754 dTTP + 0.0079397 Flavin adenine dinucleotide oxidized + 0.0079397 Fe2+ + 0.0079397 Fe3+ + 0.261 L-glutamine + 0.261 L-glutamate + 0.40933 Glycine + 0.0079397 Reduced glutathione + 0.042403 GTP + 41.257 proton + 0.081948 L-histidine + 0.27043 L-isoleucine + 0.0079397 potassium + 0.02504 KDO(2)-lipid IV(A) with laurate + 0.34746 L-leucine + 0.3237 L-lysine + 0.1135 L-methionine + 0.0079397 magnesium + 0.0079397 Mn2+ + 0.0079397 Menaquinone 8 + 0.0079397 Nicotinamide adenine dinucleotide + 0.0079397 Nicotinamide adenine dinucleotide phosphate + 0.0085871 phosphatidylethanolamine (dioctadecanoyl, n-C18:0) + 0.0085871 Phosphatidylethanolamine (14-methyl-hexadecanoyl, anteiso-C17) + 0.0085871 Phosphatidylethanolamine (15-methyl-hexadecanoyl, iso-C17) + 0.0085871 Phosphatidylglycerol (dioctadecanoyl, n-C18:0) + 0.0085871 Phosphatidylglycerol (14-methyl-hexadecanoyl, anteiso-C17) + 0.0085871 Phosphatidylglycerol (15-methyl-hexadecanoyl, iso-C17) + 0.17619 L-phenylalanine + 0.0079397 Protoheme + 0.16103 L-proline + Protein biosynthesis + 0.0079397 Putrescine + 0.0079397 Pyridoxal 5-phosphate + 0.0079397 Ubiquinone-8 + 0.0079397 Riboflavin + RNA transcription + 0.21675 L-serine + 0.0079397 Siroheme + 0.0079397 sulfate + 0.0079397 Spermidine + 0.0079397 5,6,7,8-Tetrahydrofolate + 0.0079397 Thiamine diphosphate + 0.18684 L-threonine + 0.054496 L-tryptophan + 0.11104 L-tyrosine + 0.0018061 Undecaprenyl diphosphate + 0.028225 UTP + 0.30772 L-valine + 0.0079397 Zinc -> 0.0072242 Peptidoglycan polymer (n-1 subunits) + 41.257 ADP + 0.0079397 apoprotein + Produced biomass + 0.0079397 Cobinamide + 0.0079397 5,6-Dimethylbenzimidazole + 45.354 Water + 41.2491 hydrogenphosphate + 0.1849 Diphosphate | cytosol | - | - | -